CDP-diacylglycerol biosynthesis in Hypsibius exemplaris

Class: Phospholipid metabolism. Proteins placed by automatic annotation (unreviewed entries).

Sub-pathway: CDP-diacylglycerol from sn-glycerol 3-phosphate
Step 3 of 3: phosphatidate cytidylyltransferase (EC 2.7.7.41). Genes: BV898_14260 (A0A1W0W8D7), BV898_06380 (A0A1W0WWP9)
  a 1,2-diacyl-sn-glycero-3-phosphate + CTP + H(+) = a CDP-1,2-diacyl-sn-glycerol + diphosphate [RHEA:16229]
